5-phospho-alpha-D-ribose 1-diphosphate biosynthesis in Janthinobacterium psychrotolerans

Class: Metabolic intermediate biosynthesis. Proteins placed by automatic annotation (unreviewed entries).

Sub-pathway: 5-phospho-alpha-D-ribose 1-diphosphate from D-ribose 5-phosphate (route I)
Step 1 of 1: ribose-phosphate diphosphokinase (EC 2.7.6.1). Genes: prsA (ASR47_1002166, A0A1A7BX90)
  D-ribose 5-phosphate + ATP = 5-phospho-alpha-D-ribose 1-diphosphate + AMP + H(+) [RHEA:15609]

Not placed at a step:
Member: phosphopentomutase (EC 5.4.2.7). Genes: deoB (ASR47_1013122, A0A1A7C289)
  alpha-D-ribose 1-phosphate = D-ribose 5-phosphate [RHEA:18793]
  2-deoxy-alpha-D-ribose 1-phosphate = 2-deoxy-D-ribose 5-phosphate [RHEA:27658]
